# Nrep
Organism: Rattus norvegicus (translated from human by orthology)
Identifier: Q80Z34
Protein name: Neuronal regeneration-related protein

Regulation collected from pathway and interaction resources:
Myc (Myc proto-oncogene protein) activates Nrep [SPIKE; PMID 17093053]
Prkce inhibits Nrep [PhosphoSite, SIGNOR, iPTMnet; PMID 16229809]
Prkcz (Protein kinase C zeta type) inhibits Nrep [PhosphoSite, SIGNOR, iPTMnet; PMID 16229809]
A0A0G2JSI8 regulates transcription of Nrep [HTRIdb; PMID 20610535]
Foxp3 regulates transcription of Nrep [HTRIdb; PMID 20554955]
Phosphorylation at Ser59 by Prkce [PhosphoSite, SIGNOR; PMID 16229809]; Prkcz [PhosphoSite, SIGNOR; PMID 16229809]
Binding partners, no direction known: Igsf21 [HPRD, SPIKE; PMID 16169070, 17145710]